Organism: Grantiella picta. Proteins placed by automatic annotation (unreviewed entries).

Sub-pathway: D-glyceraldehyde 3-phosphate and acetaldehyde from 2-deoxy-alpha-D-ribose 1-phosphate
Step 2 of 2: deoxyribose-phosphate aldolase (EC 4.1.2.4). Genes: Dera (GRAPIC_R04189, A0A7K6EKH2)
  2-deoxy-D-ribose 5-phosphate = D-glyceraldehyde 3-phosphate + acetaldehyde [RHEA:12821]

Pathway: 2-deoxy-D-ribose 1-phosphate degradation (carbohydrate degradation) in Grantiella picta.
